D-galactonate degradation in Pantoea coffeiphila

Class: Carbohydrate acid metabolism. Proteins placed by automatic annotation (unreviewed entries).

Sub-pathway: D-glyceraldehyde 3-phosphate and pyruvate from D-galactonate
Step 1 of 3: galactonate dehydratase (EC 4.2.1.6). Genes: dgoD (CQW29_01355, A0A2S9IHQ4)
  D-galactonate = 2-dehydro-3-deoxy-D-galactonate + H2O [RHEA:18649]
